Aminobenzoate degradation - Streptomyces hygroscopicus subsp. jinggangensis TL01
KEGG pathway sho00627
Organism: Streptomyces hygroscopicus subsp. jinggangensis TL01 (Prokaryotes > Bacteria > Actinomycetota > Streptomyces)
The steps and any description are KEGG's general ones. This genome's genes are matched to them by orthology.
Class: Metabolism > Xenobiotics biodegradation and metabolism

## Reactions
Benzoyl phosphate => Benzoate. Benzoyl phosphate + H2O <=> Benzoate + Orthophosphate (R01421, EC 3.6.1.7). Catalysed by acylphosphatase: SHJGH_6454.
4-Hydroxybenzaldehyde => 4-Hydroxybenzoate. 4-Hydroxybenzaldehyde + NAD+ + H2O <=> 4-Hydroxybenzoate + NADH + H+ (R01293, EC 1.2.1.28). Catalysed by benzaldehyde dehydrogenase (NAD): SHJGH_2118.
4-Hydroxyphenylglyoxylate => 4-Hydroxybenzaldehyde. 4-Hydroxyphenylglyoxylate <=> 4-Hydroxybenzaldehyde + CO2 (R02672, EC 4.1.1.7). Catalysed by benzoylformate decarboxylase: SHJGH_2117.
alpha-Oxo-benzeneacetic acid => Benzaldehyde. alpha-Oxo-benzeneacetic acid <=> Benzaldehyde + CO2 (R01764, EC 4.1.1.7). Catalysed by benzoylformate decarboxylase: SHJGH_2117.
Benzaldehyde => Benzoate. Benzaldehyde + NAD+ + H2O <=> Benzoate + NADH + H+ (R01419, EC 1.2.1.28). Catalysed by benzaldehyde dehydrogenase (NAD): SHJGH_2118.
Phenol => 4-Hydroxybenzoate. 4-Hydroxybenzoate <=> Phenol + CO2 (R01238, EC 4.1.1.61). Catalysed by vanillate/4-hydroxybenzoate decarboxylase subunit C: SHJGH_1251.
Benzonitrile => Benzamide. Benzonitrile + H2O <=> Benzamide (R05596, EC 4.2.1.84). Catalysed by nitrile hydratase subunit alpha: SHJGH_0665.
Benzamide => Benzoate. Benzamide + H2O <=> Benzoate + Ammonia (R05590, EC 3.5.1.4). Catalysed by amidase: SHJGH_7609, SHJGH_7665.
